A KEGG organism pathway
Organism: Candidatus Nitrospira kreftii (Prokaryotes > Bacteria > Nitrospirota > Nitrospira)
The steps and any description are KEGG's general ones. This genome's genes are matched to them by orthology.

## Interactions and regulation (reference wiring, genes placed by orthology)
- Nkreftii_001272 [acrA]/Nkreftii_003121 [acrA]/Nkreftii_003296 [acrA] binds Nkreftii_001273 [acrB]/Nkreftii_003122 [acrB]/Nkreftii_003295 [acrB].
- The complex of Nkreftii_001272 [acrA]/Nkreftii_003121 [acrA]/Nkreftii_003296 [acrA] + Nkreftii_001273 [acrB]/Nkreftii_003122 [acrB]/Nkreftii_003295 [acrB] binds Nkreftii_001151 [tolC]/Nkreftii_001274 [tolC].
- Nkreftii_001201 [lpxA] activates KDO2-lipid A.

## Genes
- Nkreftii_001264: putative N-acetylmuramoyl-L-alanine amidase AmiB [K01448; EC 3.5.1.28]
- Nkreftii_000535: hypothetical protein [K04771; EC 3.4.21.107]
- Nkreftii_001257: putative periplasmic serine endoprotease DegP-like protein [K04771; EC 3.4.21.107]
- Nkreftii_002415: putative Serine protease [K04771; EC 3.4.21.107]
- Nkreftii_002920: putative periplasmic serine endoprotease DegP-like protein [K04771; EC 3.4.21.107]
- Nkreftii_003468: Serine protease Do [K04771; EC 3.4.21.107]
- Nkreftii_003483: putative Disulfide oxidoreductase dsbA [K03673; EC 1.8.4.15]
- Nkreftii_001272: putative Multidrug efflux transporter, membrane fusion protein [K03585]
- Nkreftii_003121: putative RND efflux system, membrane fusion protein [K03585]
- Nkreftii_003296: RND efflux system, membrane fusion protein [K03585]
- Nkreftii_001273: putative Multidrug efflux transporter [K18138]
- Nkreftii_003122: Multidrug efflux protein [K18138]
- Nkreftii_003295: multidrug efflux system protein [K18138]
- Nkreftii_001151: hypothetical protein [K12340]
- Nkreftii_001274: putative Outer membrane efflux protein [K12340]
- Nkreftii_001201: UDP-N-acetylglucosamine acetyltransferase [K00677; EC 2.3.1.129]

The pathway described above: Cationic antimicrobial peptide (CAMP) resistance - Candidatus Nitrospira kreftii
KEGG pathway nkf01503
Class: Human Diseases > Drug resistance: antimicrobial

Cationic antimicrobial peptides (CAMPs) play an important role in host defense against microbial infection and are key components of the innate immune response. These are found among all classes of life ranging from prokaryotes to humans. In addition to the natural peptides, thousands of synthetic variants have been produced. CAMPs weaken the integrity of the bacterial inner and outer membranes and subsequently kill bacterial cells. On the other hand, bacteria have developed a number of mechanisms against CAMPs. These resistance mechanisms include decreased affinity to CAMPs by substitution of anionic cell surface constituents with cationic molecules; biosynthesis and crosslinking of cell envelope components; external trapping mechanisms that bind or neutralize the CAMPs by direct secretion of proteins, or the release of CAMPs binding molecules from the host cell surface; membrane efflux pumps; and production of peptidases.
